One subsystem of AGORA2 Facklamia hominis ACS 120 V Sch10, a genome-scale metabolic model of Facklamia hominis ACS 120 V Sch10, version 2.01: 6 reactions and 3 genes.

reaction | equation | compartment | EC | gene rule | PMID
Amylomaltase (maltotriose) | Maltose + maltotriose => D-glucose + Maltotetraose | cytosol | 2.4.1.25 | HMPREF9260_RS00300 | -
Amylomaltase (maltotetraose) | Maltose + Maltotetraose => D-glucose + maltopentaose | cytosol | 2.4.1.25 | HMPREF9260_RS00300 | -
Amylomaltase (maltopentaose) | Maltose + maltopentaose => D-glucose + Maltohexaose | cytosol | 2.4.1.25 | HMPREF9260_RS00300 | -
Amylomaltase (maltohexaose) | Maltose + Maltohexaose => D-glucose + maltoheptaose | cytosol | 2.4.1.25 | HMPREF9260_RS00300 | -
glycogen synthase (ADPGlc) | ADP alpha-D-glucoside(2-) => ADP + Glycogen + H+ | cytosol | 2.4.1.21 | HMPREF9260_RS03160 | -
glycogen phosphorylase | Glycogen + phosphate => D-Glucose 1-phosphate | cytosol | - | HMPREF9260_RS00295 | -

Genes: HMPREF9260_RS00300, HMPREF9260_RS00295, HMPREF9260_RS03160

Subsystem: Starch and sucrose metabolism